MapMan bin: Protein biosynthesis > organelle machinery > mitochondrial ribosome > large ribosomal subunit proteome > component mtRPL17
Species: Amborella trichopoda
Database: MapMan bin assignment (PLAZA 5.0)
Identifier: 17.7.1.1.16
Parent bin: Protein biosynthesis > organelle machinery > mitochondrial ribosome > large ribosomal subunit proteome

Genes assigned to this bin (1):
- ATR0681G323
